# Ether lipid metabolism - Streptomyces actuosus
KEGG pathway sact00565
Organism: Streptomyces actuosus (Prokaryotes > Bacteria > Actinomycetota > Streptomyces)
Derived from the reference map by orthology, which does not show that the pathway is active here.
Only part of this genome's gene assignments is listed here.
Class: Metabolism > Lipid metabolism

Reactions
  O-1-Alk-1-enyl-2-acyl-sn-glycero-3-phosphoethanolamine => 1-Alkenyl-2-acylglycerol. O-1-Alk-1-enyl-2-acyl-sn-glycero-3-phosphoethanolamine + H2O <=> 1-Alkenyl-2-acylglycerol + Ethanolamine phosphate (R07381, EC 3.1.4.3). Catalysed by phospholipase C: DMT42_31760, DMT42_32090.
  Acylglycerone phosphate => O-Alkylglycerone phosphate. Acylglycerone phosphate + Long-chain alcohol <=> O-Alkylglycerone phosphate + Long-chain acid anion (R04311, EC 2.5.1.26). Catalysed by alkyldihydroxyacetonephosphate synthase: DMT42_35585.
